A KEGG organism pathway
Organism: Faecalibacterium duncaniae A2165 (Prokaryotes > Bacteria > Clostridia > Faecalibacterium)
Projected from a reference pathway through KEGG orthologs, so not all of it need apply to this organism.

## Reaction sequence 1
1) L-Serine <=> O-Acetyl-L-serine. L-Serine + Acetyl-CoA <=> O-Acetyl-L-serine + CoA (R00586, EC 2.3.1.30). Catalysed by serine O-acetyltransferase: cysE (CG447_06145).
2) O-Acetyl-L-serine + Hydrogen sulfide => L-Cysteine. O-Acetyl-L-serine + Hydrogen sulfide <=> L-Cysteine + Acetate (R00897, EC 2.5.1.47). Catalysed by cysteine synthase: cysK (CG447_06020), CG447_12025.

## Reaction sequence 2 (genes listed for only part of it)
1) L-Aspartate => 4-Phospho-L-aspartate. ATP + L-Aspartate <=> ADP + 4-Phospho-L-aspartate (R00480, EC 2.7.2.4). Catalysed by aspartate kinase: CG447_02560.
2) 4-Phospho-L-aspartate => L-Aspartate 4-semialdehyde. L-Aspartate 4-semialdehyde + Orthophosphate + NADP+ <=> 4-Phospho-L-aspartate + NADPH + H+ (R02291, EC 1.2.1.11). Catalysed by aspartate-semialdehyde dehydrogenase: asd (CG447_01310).
3) L-Aspartate 4-semialdehyde <=> L-Homoserine. L-Homoserine + NAD+ <=> L-Aspartate 4-semialdehyde + NADH + H+ (R01773, EC 1.1.1.3). Catalysed by homoserine dehydrogenase: CG447_02570. Alternatively: L-Homoserine + NADP+ <=> L-Aspartate 4-semialdehyde + NADPH + H+ (R01775, EC 1.1.1.3). Catalysed by homoserine dehydrogenase: CG447_02570.
4) L-Homoserine <=> O-Succinyl-L-homoserine. Succinyl-CoA + L-Homoserine <=> CoA + O-Succinyl-L-homoserine (R01777, EC 2.3.1.46). Catalysed by homoserine O-succinyltransferase/O-acetyltransferase: CG447_11110.
5) O-Succinyl-L-homoserine => L-Cystathionine. Reaction R03260. No gene is listed for this step.
6) From the product of step 3: L-Homoserine => O-Phospho-L-homoserine. ATP + L-Homoserine <=> ADP + O-Phospho-L-homoserine (R01771, EC 2.7.1.39). Catalysed by homoserine kinase: CG447_02565.
7) O-Phospho-L-homoserine => L-Cystathionine. Reaction R13363. No gene is listed for this step.
8) L-Cystathionine => L-Homocysteine. L-Cystathionine + H2O <=> L-Homocysteine + Ammonia + Pyruvate (R01286, EC 4.4.1.13). Catalysed by cysteine-S-conjugate beta-lyase: CG447_08025, CG447_12585.
9) L-Homocysteine => L-Methionine. 5-Methyltetrahydrofolate + L-Homocysteine <=> Tetrahydrofolate + L-Methionine (R00946, EC 2.1.1.13). Catalysed by 5-methyltetrahydrofolate--homocysteine methyltransferase: CG447_10185; methionine synthase / methylenetetrahydrofolate reductase (NADH): CG447_05865.

## Reaction sequence 3 (genes listed for only part of it)
1) L-Methionine => S-Adenosyl-L-methionine. Orthophosphate + Diphosphate + S-Adenosyl-L-methionine <=> ATP + L-Methionine + H2O (R00177, EC 2.5.1.6). Catalysed by S-adenosylmethionine synthetase: CG447_06175.
2) S-Adenosyl-L-methionine => S-Adenosyl-L-homocysteine. Reaction R10404. No gene is listed for this step.
3) S-Adenosyl-L-homocysteine => S-Ribosyl-L-homocysteine. S-Adenosyl-L-homocysteine + H2O <=> S-Ribosyl-L-homocysteine + Adenine (R00194, EC 3.2.2.9). Catalysed by adenosylhomocysteine nucleosidase: CG447_09800.
4) S-Ribosyl-L-homocysteine => L-Homocysteine. S-Ribosyl-L-homocysteine <=> (S)-4,5-Dihydroxypentane-2,3-dione + L-Homocysteine (R01291, EC 4.4.1.21). Catalysed by S-ribosylhomocysteine lyase: CG447_13135.
5) L-Homocysteine => L-Cystathionine. Reaction R10305. No gene is listed for this step.
6) L-Cystathionine <=> L-Cysteine. Reaction R01001. No gene is listed for this step.

## Further reactions
- S-Adenosylmethioninamine => 5'-Methylthioadenosine. S-Adenosylmethioninamine + Putrescine <=> 5'-Methylthioadenosine + Spermidine (R01920, EC 2.5.1.16). Catalysed by spermidine synthase: CG447_04905.
- 5'-Methylthioadenosine => 5-Methylthio-D-ribose. 5'-Methylthioadenosine + H2O <=> Adenine + 5-Methylthio-D-ribose (R01401, EC 3.2.2.9). Catalysed by adenosylhomocysteine nucleosidase: CG447_09800.
- S-Adenosyl-L-methionine => S-Adenosyl-L-homocysteine. S-Adenosyl-L-methionine + DNA cytosine <=> S-Adenosyl-L-homocysteine + 5-Methylcytosine in DNA (R04858, EC 2.1.1.37). Catalysed by DNA (cytosine-5)-methyltransferase 1: CG447_00130, CG447_11560, CG447_12375.
- Methanethiol => L-Methionine. O-Acetyl-L-homoserine + Methanethiol <=> L-Methionine + Acetate (R00651, EC 2.5.1.49). Catalysed by O-acetylhomoserine (thiol)-lyase: CG447_10165, CG447_11105.
- L-Homoserine => O-Acetyl-L-homoserine. Acetyl-CoA + L-Homoserine <=> CoA + O-Acetyl-L-homoserine (R01776, EC 2.3.1.31). Catalysed by homoserine O-succinyltransferase/O-acetyltransferase: CG447_11110.
- O-Acetyl-L-homoserine => L-Homocysteine. O-Acetyl-L-homoserine + Hydrogen sulfide <=> L-Homocysteine + Acetate (R01287, EC 2.5.1.49). Catalysed by O-acetylhomoserine (thiol)-lyase: CG447_10165, CG447_11105.
- O-Acetyl-L-homoserine => L-Homocysteine. O-Acetyl-L-homoserine + Thiosulfate + Thioredoxin + H+ <=> L-Homocysteine + Sulfite + Thioredoxin disulfide + Acetate (R02026). Catalysed by O-acetylhomoserine (thiol)-lyase: CG447_10165, CG447_11105.
- 2-Oxobutanoate <=> (S)-2-Aminobutanoate. (S)-2-Aminobutanoate + 2-Oxoglutarate <=> 2-Oxobutanoate + L-Glutamate (R10991, EC 2.6.1.42). Catalysed by branched-chain amino acid aminotransferase: CG447_08665.
- L-Cysteine <=> Pyruvate. L-Cysteine + H2O <=> Hydrogen sulfide + Pyruvate + Ammonia (R00782, EC 4.4.1.13). Catalysed by cysteine-S-conjugate beta-lyase: CG447_08025, CG447_12585.
- 3-Sulfino-L-alanine => 3-Sulfinylpyruvate. 3-Sulfino-L-alanine + 2-Oxoglutarate <=> 3-Sulfinylpyruvate + L-Glutamate (R02619, EC 2.6.1.1). Catalysed by aspartate aminotransferase: CG447_07695.
- L-Cysteine <=> Mercaptopyruvate. L-Cysteine + 2-Oxoglutarate <=> Mercaptopyruvate + Glutamate (R00896, EC 2.6.1.1). Catalysed by aspartate aminotransferase: CG447_07695.
- L-Cysteate <=> 3-Sulfopyruvate. L-Cysteate + 2-Oxoglutarate <=> 3-Sulfopyruvate + L-Glutamate (R02433, EC 2.6.1.1). Catalysed by aspartate aminotransferase: CG447_07695.
- L-Cystine => Thiocysteine. L-Cystine + H2O <=> Pyruvate + Ammonia + Thiocysteine (R02408, EC 4.4.1.13). Catalysed by cysteine-S-conjugate beta-lyase: CG447_08025, CG447_12585.
- L-Serine => Dehydroalanine. L-Serine <=> Dehydroalanine + H2O (R00590, EC 4.3.1.17). Catalysed by L-serine dehydratase: sdaAA (CG447_08770), sdaAB (CG447_08775).
- O-Phospho-L-serine <=> 3-Phosphonooxypyruvate. O-Phospho-L-serine + 2-Oxoglutarate <=> 3-Phosphonooxypyruvate + L-Glutamate (R04173, EC 2.6.1.52). Catalysed by phosphoserine aminotransferase: CG447_06515.
- 3-Phosphonooxypyruvate <=> 3-Phospho-D-glycerate. 3-Phospho-D-glycerate + NAD+ <=> 3-Phosphonooxypyruvate + NADH + H+ (R01513, EC 1.1.1.95). Catalysed by D-3-phosphoglycerate dehydrogenase / 2-oxoglutarate reductase: CG447_06520.
- O-Phospho-L-serine => L-Cysteine. O-Phospho-L-serine + Hydrogen sulfide <=> L-Cysteine + Orthophosphate (R07274, EC 2.5.1.47). Catalysed by cysteine synthase: cysK, CG447_12025.

The pathway described above: Cysteine and methionine metabolism - Faecalibacterium duncaniae A2165
KEGG pathway fpra00270
Class: Metabolism > Amino acid metabolism

## Modules complete in this genome
- Cysteine biosynthesis, serine => cysteine (M00021)
